Mild drought

Organism: Oryza glumaepatula
Source: Plant Reactome R-OGU-9928970

Inferred computationally, by protein orthology, from the curated rice pathway; names of forms and residue numbers follow that pathway's proteins.

Parent pathway: Flowering under drought stress
Contains the pathways:
- Drought escape (DE) via ABA-dependent pathway
- Drought escape (DE) via ABA-independent pathway

Members (sub-pathways included) (12): OGLUM01G05830, OGLUM01G41660, OGLUM02G24630, OGLUM02G34210, OGLUM03G01750, OGLUM03G14900, OGLUM06G02740, OGLUM06G03910, OGLUM06G11540, OGLUM07G27420, OGLUM10G10050, OGLUM10G12240